MapMan bin: RNA processing > RNA modification > adenosine deamination > TAD2-TAD3 tRNA adenosine deaminase complex > component TAD3
Species: Acer truncatum
Database: MapMan bin assignment (PLAZA 5.0)
Identifier: 16.5.1.2.2
Parent bin: RNA processing > RNA modification > adenosine deamination > TAD2-TAD3 tRNA adenosine deaminase complex

Genes assigned to this bin (1):
- Atru.chr13.2584
